peripheral nervous system neoplasm
Mus musculus, Rat Genome Database disease ontology annotations

A nervous system cancer that is located in the peripheral nervous system.

Identifier: DOID:1192
Synonyms: neoplasm of peripheral nerve; peripheral nerve neoplasm; peripheral nerve neoplasms; Peripheral Nerve Neoplasms, Benign; Peripheral Nerve Neoplasms, Malignant; Peripheral Nerve Neoplastic Infiltration
Parent terms: is a nervous system cancer; is a peripheral nervous system disease; is a Nervous System Neoplasms
Child terms with annotated genes: autonomic nervous system neoplasm (98); cranial nerve malignant neoplasm (4); peripheral nerve sheath neoplasm (34); Nerve Sheath Neoplasms (56)
Evidence codes: ISO sequence orthology

Genes annotated directly (1):
- Pten (phosphatase and tensin homolog): ISO PMID:19246520

Further genes annotated to more specific terms (146):
- Cbl (Cbl proto-oncogene)
- Mipep (mitochondrial intermediate peptidase)
- Nkain2 (Na+/K+ transporting ATPase interacting 2)
- Nt5e (5' nucleotidase, ecto)
- Brip1 (BRCA1 interacting protein C-terminal helicase 1)
- Snca (synuclein, alpha)
- Myb (Myb proto-oncogene, transcription factor)
- Rassf5 (Ras association (RalGDS/AF-6) domain family member 5)
- Men1 (multiple endocrine neoplasia 1)
- Kras (Kras proto-oncogene, GTPase)
- Nsd1 (nuclear receptor-binding SET-domain protein 1)
- Dbh (dopamine beta hydroxylase)
- Kif1b (kinesin family member 1B)
- Psmd14 (proteasome (prosome, macropain) 26S subunit, non-ATPase, 14)
- Lin28b (lin-28 homolog B)
- Tsc1 (TSC complex subunit 1)
- Lrsam1 (leucine rich repeat and sterile alpha motif containing 1)
- Gata3 (GATA binding protein 3)
- Alox5ap (arachidonate 5-lipoxygenase activating protein)
- Chek2 (checkpoint kinase 2)
- Chd6 (chromodomain helicase DNA binding protein 6)
- Mxi1 (MAX interactor 1, dimerization protein)
- Nf2 (neurofibromin 2)
- Mycn (Mycn proto-oncogene, bHLH transcription factor)
- Dis3 (DIS3 homolog, exosome endoribonuclease and 3'-5' exoribonuclease)
- Spred1 (sprouty protein with EVH-1 domain 1, related sequence)
- Serpine1 (serine (or cysteine) peptidase inhibitor, clade E, member 1)
- Tert (telomerase reverse transcriptase)
- Crebbp (CREB binding protein)
- Rbm15 (RNA binding motif protein 15)
- Brpf1 (bromodomain and PHD finger containing, 1)
- Igf1r (insulin-like growth factor I receptor)
- Snrpe (small nuclear ribonucleoprotein E)
- Slc19a3 (solute carrier family 19, member 3)
- Ddx3x (DEAD box helicase 3, X-linked)
- Cdkn1a (cyclin dependent kinase inhibitor 1A)
- Map2k7 (mitogen-activated protein kinase kinase 7)
- Phox2b (paired-like homeobox 2b)
- Smarce1 (SWI/SNF related BAF chromatin remodeling complex subunit E1)
- Map2k4 (mitogen-activated protein kinase kinase 4)
- Abcb1a (ATP-binding cassette, sub-family B member 1A)
- Chd5 (chromodomain helicase DNA binding protein 5)
- Isl1 (ISL1 transcription factor, LIM/homeodomain)
- Phf6 (PHD finger protein 6)
- Foxr2 (forkhead box R2)
- Tlk2 (tousled-like kinase 2 (Arabidopsis))
- Pramex1 (PRAME like, X-linked 1)
- Birc2 (baculoviral IAP repeat-containing 2)
- Arid1a (AT-rich interaction domain 1A)
- Pink1 (PTEN induced putative kinase 1)
- Nf1 (neurofibromin 1)
- Dock8 (dedicator of cytokinesis 8)
- Pot1a (protection of telomeres 1A)
- Hace1 (HECT domain and ankyrin repeat containing, E3 ubiquitin protein ligase 1)
- Aurka (aurora kinase A)
- Ntrk1 (neurotrophic tyrosine kinase, receptor, type 1)
- Mmp9 (matrix metallopeptidase 9)
- Il1b (interleukin 1 beta)
- Cx3cr1 (C-X3-C motif chemokine receptor 1)
- Igfbp3 (insulin-like growth factor binding protein 3)
- Hgf (hepatocyte growth factor)
- Smarca4 (SWI/SNF related, matrix associated, actin dependent regulator of chromatin, subfamily a, member 4)
- H3c14 (H3 clustered histone 14)
- Hand2 (heart and neural crest derivatives expressed 2)
- Alx4 (aristaless-like homeobox 4)
- Nme1 (NME/NM23 nucleoside diphosphate kinase 1)
- Gabbr1 (gamma-aminobutyric acid type B receptor subunit 1)
- Wt1 (WT1 transcription factor)
- Scnn1a (sodium channel, nonvoltage-gated 1 alpha)
- Bdnf (brain derived neurotrophic factor)
- Bglap (bone gamma carboxyglutamate protein)
- Bard1 (BRCA1 associated RING domain 1)
- Rora (RAR-related orphan receptor alpha)
- Nnat (neuronatin)
- Dicer1 (dicer 1, ribonuclease type III)
- Bche (butyrylcholinesterase)
- Tnf (tumor necrosis factor)
- Pik3r1 (phosphoinositide-3-kinase regulatory subunit 1)
- Atad5 (ATPase family, AAA domain containing 5)
- Ptpn14 (protein tyrosine phosphatase, non-receptor type 14)
- Arid1b (AT-rich interaction domain 1B)
- Akt3 (Akt serine/threonine kinase 3)
- Myc (Myc proto-oncogene, bHLH transcription factor)
- Fgfr1 (fibroblast growth factor receptor 1)
- Suz12 (SUZ12 polycomb repressive complex 2 subunit)
- Tsc2 (TSC complex subunit 2)
- Ptch1 (patched 1)
- Ifnb1 (interferon beta 1, fibroblast)
- Yap1 (yes-associated protein 1)
- Cdkn2a (cyclin dependent kinase inhibitor 2A)
- Ctnnb1 (catenin beta 1)
- Mtfp1 (mitochondrial fission process 1)
- Rela (Rela proto-oncogene, NFKB subunit)
- Igf1 (insulin-like growth factor 1)
- Gdnf (glial cell line derived neurotrophic factor)
- Map2k2 (mitogen-activated protein kinase kinase 2)
- Pecam1 (platelet/endothelial cell adhesion molecule 1)
- Kdr (kinase insert domain protein receptor)
- Nodal (nodal growth differentiation factor)
- Met (met proto-oncogene, receptor tyrosine kinase)
- Hras (Hras proto-oncogene, GTPase)
- Nras (Nras proto-oncogene, GTPase)
- Braf (B-Raf proto-oncogene, serine/threonine kinase)
- Lztr1 (leucine-zipper-like transcriptional regulator, 1)
- mt-Co2 (cytochrome c oxidase II, mitochondrial)
- Eed (embryonic ectoderm development)
- Hif1a (hypoxia inducible factor 1, alpha subunit)
- Pak4 (p21 (RAC1) activated kinase 4)
- Ntrk2 (neurotrophic tyrosine kinase, receptor, type 2)
- Alk (anaplastic lymphoma kinase)
- Il18 (interleukin 18)
- Kit (Kit proto-oncogene receptor tyrosine kinase)
- Kdm6b (KDM1 lysine (K)-specific demethylase 6B)
- Gnas (GNAS complex locus)
- Vegfa (vascular endothelial growth factor A)
- Ext1 (exostosin glycosyltransferase 1)
- Zfx (zinc finger protein X-linked)
- Rassf1 (Ras association (RalGDS/AF-6) domain family member 1)
- Tnfsf10 (tumor necrosis factor (ligand) superfamily, member 10)
- Axl (AXL receptor tyrosine kinase)
- Atrx (ATRX, chromatin remodeler)
- Fgfr3 (fibroblast growth factor receptor 3)
- Dcaf8 (DDB1 and CUL4 associated factor 8)
- Smarcb1 (SWI/SNF related BAF chromatin remodeling complex subunit B1)
- Ptpn11 (protein tyrosine phosphatase, non-receptor type 11)
- Sema3b (sema domain, immunoglobulin domain (Ig), short basic domain, secreted, (semaphorin) 3B)
- Chaf1a (chromatin assembly factor 1, subunit A)
- Pik3ca (phosphatidylinositol-4,5-bisphosphate 3-kinase catalytic subunit alpha)
- Max (Max protein)
- Cav1 (caveolin 1, caveolae protein)
- Cyp2e1 (cytochrome P450, family 2, subfamily e, polypeptide 1)
- Trp53 (transformation related protein 53)
- Igf2bp1 (insulin-like growth factor 2 mRNA binding protein 1)
- Ercc2 (excision repair cross-complementing rodent repair deficiency, complementation group 2)
- Cd44 (CD44 antigen)
- Tbx2 (T-box 2)
- Notch1 (notch 1)
- Lmo1 (LIM domain only 1)
- Artn (artemin)
- Rnf135 (ring finger protein 135)
- Esr1 (estrogen receptor 1 (alpha))
- Th (tyrosine hydroxylase)
- Birc3 (baculoviral IAP repeat-containing 3)
- Six1 (sine oculis-related homeobox 1)
- Kdm4b (lysine (K)-specific demethylase 4B)
- Cd55 (CD55 molecule, decay accelerating factor for complement)
